Cysteine and methionine metabolism in unclassified Rhodospirillales (metagenomic species pangenome msp_0718)
Subsystem of Gut microbiome atlas model msp_0718, a genome-scale metabolic model of unclassified Rhodospirillales (metagenomic species pangenome msp_0718). It holds 17 reactions.
The model file names no subsystems; reactions are grouped by the subsystem or pathway that their identifiers have in BiGG, VMH, KEGG or MetaCyc, so a group may be only a fragment of its pathway.

1. S-Adenosyl-L-homocysteine homocysteinylribohydrolase (rxn00143), EC 3.2.2.9
   H2O + S-Adenosyl-homocysteine <=> Adenine + S-Ribosylhomocysteine  (cytosol)

2. Methylthioadenosine methylthioribohydrolase (rxn01021), EC 3.2.2.16, 3.2.2.9
   H2O + 5-Methylthioadenosine <=> Adenine + 5-Methylthio-D-ribose  (cytosol)

3. serine O-acetyltransferase (rxn00423), EC 2.3.1.30
   Acetyl-CoA + L-Serine => CoA + O-Acetyl-L-serine  (cytosol)

4. O3-Acetyl-L-serine acetate-lyase (adding hydrogen sulfide) (rxn00649), EC 2.5.1.47, 2.5.1.65, 4.2.99.8
   H2S + O-Acetyl-L-serine => Acetate + H+ + L-Cysteine  (cytosol)

5. O-Acetyl-L-homoserine succinate-lyase (adding cysteine) (rxn02302), EC 2.5.1.49, 4.2.99.9
   L-Cysteine + O-Acetyl-L-homoserine <=> Acetate + Cystathionine  (cytosol)

6. L-Cysteine L-homocysteine-lyase (deaminating) (rxn00566), EC 4.1.99.1, 4.4.1.1, 4.4.1.8
   H2O + L-Cysteine => NH3 + Pyruvate + H2S  (cytosol)

7. L-Cystine Lysteine-lyase (deaminating) (rxn01735), EC 4.4.1.1, 4.4.1.8
   H2O + L-Cystine <=> NH3 + Pyruvate + Thiocysteine  (cytosol)

8. L-Cysteine:2-oxoglutarate aminotransferase (rxn00647), EC 2.6.1.3, 2.6.1.1
   2-Oxoglutarate + L-Cysteine <=> L-Glutamate + Mercaptopyruvate  (cytosol)

9. L-Cysteate:2-oxoglutarate aminotransferase (rxn01757), EC 2.6.1.1
   2-Oxoglutarate + L-Cysteate <=> L-Glutamate + 3-Sulfopyruvate  (cytosol)

10. 3-Sulfino-L-alanine:2-oxoglutarate aminotransferase (rxn01906), EC 2.6.1.1
   L-Glutamate + 3-Sulfinopyruvate => 2-Oxoglutarate + 3-Sulfinoalanine  (cytosol)

11. 3-Mercaptolactate:NAD+ oxidoreductase (rxn02228), EC 1.1.1.27
   NADH + H+ + Mercaptopyruvate => NAD + 3-Mercaptolactate  (cytosol)

12. L-Serine hydro-lyase (deaminating) (rxn00426), EC 4.3.1.17
   L-Serine <=> H2O + Dehydroalanine  (cytosol)

13. 5-Methyltetrahydrofolate:L-homocysteine S-methyltransferase (rxn00693), EC 2.1.1.13, 2.1.1.14
   5-Methyltetrahydrofolate + Homocysteine => L-Methionine + Tetrahydrofolate  (cytosol)

14. ATP:L-methione S-adenosyltransferase (rxn00126), EC 2.5.1.6
   H2O + ATP + L-Methionine <=> Phosphate + PPi + S-Adenosyl-L-methionine  (cytosol)

15. S-Adenosylmethioninamine:putrescine 3-aminopropyltransferase (rxn01406), EC 2.5.1.16
   Putrescine + S-Adenosylmethioninamine => H+ + 5-Methylthioadenosine + Spermidine  (cytosol)

16. S-Adenosylmethioninamine:putrescine 3-aminopropyltransferase (rxn02061), EC 2.5.1.16, 2.5.1.22
   Spermidine + S-Adenosylmethioninamine => H+ + 5-Methylthioadenosine + Spermine  (cytosol)

17. 2-hydroxy-3-keto-5-methylthiopentenyl-1-phosphate phophatase (rxn05106), EC 3.1.3.77
   H2O + 2-Hydroxy-3-keto-5-methylthiopentenyl-1-phosphate => Phosphate + H+ + 1,2-dihydroxy-3-keto-5-methylthiopentene  (cytosol)